Starch and sucrose metabolism - Penicillium psychrofluorescens
KEGG pathway ppsf00500
Organism: Penicillium psychrofluorescens (Eukaryotes > Fungi > Ascomycetes > Eurotiomycetes)
Genes are placed on KEGG's reference pathway by orthology. The organism may not use every step.
Only part of this genome's gene assignments is listed here.
Class: Metabolism > Carbohydrate metabolism

Glycogen degradation, glycogen => glucose-6P (module M00855, complete in this genome):
1. Starch => D-Glucose 1-phosphate. Starch + Orthophosphate <=> Amylose + D-Glucose 1-phosphate (R02111, EC 2.4.1.1). Catalysed by glycogen phosphorylase: glpV (300791990); glycogen debranching enzyme: PFLUO_LOCUS159 (300787108).
2. D-Glucose 1-phosphate <=> D-Glucose 6-phosphate (R08639, EC 5.4.2.2). Catalysed by phosphoglucomutase: PFLUO_LOCUS484 (300790719), pgmA (300792888).

Further reactions:
* D-Glucose 1-phosphate => UDP-glucose. UTP + D-Glucose 1-phosphate <=> Diphosphate + UDP-glucose (R00289, EC 2.7.7.9). Catalysed by UTP--glucose-1-phosphate uridylyltransferase: ugp1 (300789190).
* UDP-glucose => Amylose. UDP-glucose + Amylose <=> UDP + Amylose (R00292, EC 2.4.1.11). Catalysed by glycogen synthase: PFLUO_LOCUS5708 (300791683).
* D-Glucose => D-Glucose 6-phosphate. ATP + D-Glucose <=> ADP + D-Glucose 6-phosphate (R00299, EC 2.7.1.1). Catalysed by hexokinase: PFLUO_LOCUS2739 (300788385), hxkB (300788443), glkA (300789010), PFLUO_LOCUS9241 (300795609).
* alpha,alpha-Trehalose => D-Glucose. alpha,alpha-Trehalose + H2O <=> 2 D-Glucose (R00010, EC 3.2.1.28). Catalysed by alpha,alpha-trehalase: PFLUO_LOCUS8774 (300795089); alpha,alpha-trehalase: treA (300795262).
* D-Glucose 6-phosphate <=> D-Fructose 6-phosphate (R00771, EC 5.3.1.9). Catalysed by glucose-6-phosphate isomerase: PFLUO_LOCUS3750 (300789509).
* UDP-glucose + D-Glucose 6-phosphate => alpha,alpha'-Trehalose 6-phosphate. UDP-glucose + alpha-D-Glucose 6-phosphate <=> UDP + alpha,alpha'-Trehalose 6-phosphate (R02737, EC 2.4.1.15). Catalysed by trehalose 6-phosphate synthase/phosphatase: orlA (300794363).
* alpha,alpha'-Trehalose 6-phosphate => alpha,alpha-Trehalose. alpha,alpha'-Trehalose 6-phosphate + H2O <=> alpha,alpha-Trehalose + Orthophosphate (R02778, EC 3.1.3.12). Catalysed by trehalose 6-phosphate synthase/phosphatase: orlA.
* Cellulose => Cellobiose. Cellulose + H2O <=> Cellulose + Cellobiose (R02886, EC 3.2.1.91). Catalysed by cellulose 1,4-beta-cellobiosidase: cbhB (300793464), PFLUO_LOCUS7812 (300794021); cellulose 1,4-beta-cellobiosidase: cbhC (300795809).
* Cellobiose => D-Glucose. Cellobiose + H2O <=> 2 D-Glucose (R00306, EC 3.2.1.21). Catalysed by beta-glucosidase: PFLUO_LOCUS1007 (300786462), PFLUO_LOCUS4607 (300790461), PFLUO_LOCUS7895 (300794112); beta-glucosidase: PFLUO_LOCUS1616 (300787138), PFLUO_LOCUS1923 (300787479), PFLUO_LOCUS2783 (300788434), PFLUO_LOCUS3204 (300788903), PFLUO_LOCUS3296 (300789004), PFLUO_LOCUS3876 (300789648), PFLUO_LOCUS4158 (300789962), PFLUO_LOCUS4686 (300790548), PFLUO_LOCUS5166 (300791081), PFLUO_LOCUS6111 (300792132), PFLUO_LOCUS6151 (300792176), PFLUO_LOCUS6284 (300792323), PFLUO_LOCUS8502 (300794788), PFLUO_LOCUS8647 (300794948).
* Cellulose => Cellodextrin. Cellulose + H2O <=> Cellulose + Cellodextrin (R11307, EC 3.2.1.4). Catalysed by endoglucanase: PFLUO_LOCUS3877 (300789649), PFLUO_LOCUS4314 (300790136), PFLUO_LOCUS6216 (300792248), egl2 (300793465); cellulase: PFLUO_LOCUS7455 (300793624).
* Cellodextrin => Cellobiose + D-Glucose. Cellodextrin + (n-2) H2O <=> (n-2) D-Glucose + Cellobiose (R02887, EC 3.2.1.21). Catalysed by beta-glucosidase: PFLUO_LOCUS1007, PFLUO_LOCUS4607, PFLUO_LOCUS7895; beta-glucosidase: PFLUO_LOCUS1616, PFLUO_LOCUS1923, PFLUO_LOCUS2783, PFLUO_LOCUS3204, PFLUO_LOCUS3296, PFLUO_LOCUS3876, PFLUO_LOCUS4158, PFLUO_LOCUS4686, PFLUO_LOCUS5166, PFLUO_LOCUS6111, PFLUO_LOCUS6151, PFLUO_LOCUS6284, PFLUO_LOCUS8502, PFLUO_LOCUS8647.
* Cellodextrin <=> Cellobiose (R11308, EC 3.2.1.4, 3.2.1.91). Catalysed by endoglucanase: PFLUO_LOCUS3877, PFLUO_LOCUS4314, PFLUO_LOCUS6216, egl2; cellulose 1,4-beta-cellobiosidase: cbhB, PFLUO_LOCUS7812; cellulase: PFLUO_LOCUS7455; cellulose 1,4-beta-cellobiosidase: cbhC.
* ADP-glucose => D-Glucose 1-phosphate. ADP-glucose + H2O <=> AMP + D-Glucose 1-phosphate (R00951, EC 3.6.1.21). Catalysed by ADP-sugar diphosphatase: PFLUO_LOCUS6266 (300792303).
* Starch => D-Glucose. Starch + H2O <=> D-Glucose + Starch (R01790, EC 3.2.1.3). Catalysed by glucoamylase: PFLUO_LOCUS4182 (300789989), PFLUO_LOCUS5345 (300791280), PFLUO_LOCUS8166 (300794414), PFLUO_LOCUS8503 (300794789).
* Starch <=> Dextrin + Maltose (R02112, EC 3.2.1.1). Catalysed by alpha-amylase: PFLUO_LOCUS5347 (300791282), PFLUO_LOCUS85 (300794784).
* Maltose => D-Glucose. Maltose + H2O <=> 2 D-Glucose (R00028, EC 3.2.1.20). Catalysed by alpha-glucosidase: PFLUO_LOCUS1047 (300786506), agdC (300786681), PFLUO_LOCUS16 (300787119), PFLUO_LOCUS267 (300788308), PFLUO_LOCUS3787 (300789549), PFLUO_LOCUS3981 (300789765), PFLUO_LOCUS6689 (300792772).
* Dextrin => D-Glucose. Dextrin + H2O <=> D-Glucose + Dextrin (R01791, EC 3.2.1.3). Catalysed by glucoamylase: PFLUO_LOCUS4182, PFLUO_LOCUS5345, PFLUO_LOCUS8166, PFLUO_LOCUS8503.
* Maltodextrin => Maltose. Maltodextrin + H2O <=> Maltose (R11262, EC 3.2.1.1). Catalysed by alpha-amylase: PFLUO_LOCUS5347, PFLUO_LOCUS85.
* Sucrose => D-Glucose + D-Fructose. Sucrose + H2O <=> D-Fructose + D-Glucose (R00801, EC 3.2.1.20, 3.2.1.26). Catalysed by alpha-glucosidase: PFLUO_LOCUS1047, agdC, PFLUO_LOCUS16, PFLUO_LOCUS267, PFLUO_LOCUS3787, PFLUO_LOCUS3981, PFLUO_LOCUS6689; beta-fructofuranosidase: PFLUO_LOCUS3106 (300788794), PFLUO_LOCUS562 (300791585), PFLUO_LOCUS6413 (300792467).
* D-Fructose => D-Fructose 6-phosphate. ATP + D-Fructose <=> ADP + D-Fructose 6-phosphate (R00760, EC 2.7.1.1). Catalysed by hexokinase: PFLUO_LOCUS2739, hxkB, glkA, PFLUO_LOCUS9241.
* Sucrose 6-phosphate => D-Fructose + D-Glucose 6-phosphate. Sucrose 6-phosphate + H2O <=> D-Fructose + D-Glucose 6-phosphate (R03921, EC 3.2.1.26). Catalysed by beta-fructofuranosidase: PFLUO_LOCUS3106, PFLUO_LOCUS562, PFLUO_LOCUS6413.
* UDP-glucose => 1,3-beta-D-Glucan. UDP-glucose + 1,3-beta-D-Glucan <=> UDP + 1,3-beta-D-Glucan (R03118, EC 2.4.1.34). Catalysed by 1,3-beta-glucan synthase: PFLUO_LOCUS8733 (300795044).
* 1,3-beta-D-Glucan => D-Glucose. 1,3-beta-D-Glucan + H2O <=> D-Glucose + 1,3-beta-D-Glucan (R00308, EC 3.2.1.39, 3.2.1.58). Catalysed by glucan endo-1,3-beta-D-glucosidase: bgt2 (300795822); glucan 1,3-beta-glucosidase: exg1 (300787373), exg2 (300788412), bgt1 (300791133), PFLUO_LOCUS6193 (300792222), PFLUO_LOCUS8631 (300794931), PFLUO_LOCUS986 (300796055).
* beta-D-Glucoside => D-Glucose. beta-D-Glucoside + H2O <=> D-Glucose + ROH (R03527, EC 3.2.1.21). Catalysed by beta-glucosidase: PFLUO_LOCUS1007, PFLUO_LOCUS4607, PFLUO_LOCUS7895; beta-glucosidase: PFLUO_LOCUS1616, PFLUO_LOCUS1923, PFLUO_LOCUS2783, PFLUO_LOCUS3204, PFLUO_LOCUS3296, PFLUO_LOCUS3876, PFLUO_LOCUS4158, PFLUO_LOCUS4686, PFLUO_LOCUS5166, PFLUO_LOCUS6111, PFLUO_LOCUS6151, PFLUO_LOCUS6284, PFLUO_LOCUS8502, PFLUO_LOCUS8647.

Other genes on the map:
* PFLUO_LOCUS2750 (300788398): trehalose 6-phosphate synthase complex regulatory subunit [K22337]

Modules complete in this genome:
* Glycogen degradation, glycogen => glucose-6P (M00855)
